Ether lipid metabolism - Coenobita brevimanus (land hermit crab)
KEGG pathway cbrm00565
Organism: Coenobita brevimanus (land hermit crab)
Genes are placed on KEGG's reference pathway by orthology. The organism may not use every step.
Only part of this genome's gene assignments is listed here.
Class: Metabolism > Lipid metabolism

[Reactions]
1-(1-Alkenyl)-sn-glycero-3-phosphocholine => sn-Glycero-3-phosphocholine. 1-(1-Alkenyl)-sn-glycero-3-phosphocholine + H2O <=> Aldehyde + sn-Glycero-3-phosphocholine (R02745, EC 3.3.2.2). Catalysed by alkenylglycerophosphocholine hydrolase: 145390662.
sn-Glycero-3-phosphoethanolamine => 1-(1-Alkenyl)-sn-glycero-3-phosphoethanolamine. 1-(1-Alkenyl)-sn-glycero-3-phosphoethanolamine + H2O <=> Aldehyde + sn-Glycero-3-phosphoethanolamine (R03415, EC 3.3.2.2). Catalysed by alkenylglycerophosphocholine hydrolase: 145390662.
1-(1-Alkenyl)-sn-glycero-3-phosphoethanolamine => 1-(1-Alkenyl)-sn-glycero-3-phosphate. 1-(1-Alkenyl)-sn-glycero-3-phosphoethanolamine + H2O <=> 1-(1-Alkenyl)-sn-glycero-3-phosphate + Ethanolamine (R07388, EC 3.1.4.39). Catalysed by lysophospholipase D: 145395230.
2-Acyl-1-alkyl-sn-glycero-3-phosphate => 1-Alkyl-2-acylglycerol. 2-Acyl-1-alkyl-sn-glycero-3-phosphate + H2O <=> 1-Alkyl-2-acylglycerol + Orthophosphate (R04162, EC 3.1.3.4). Catalysed by phospholipid phosphatase: 145402332, wun (145413976).
